Purine nucleoside salvage in Aquimarina spongiae

Class: Purine metabolism. Proteins placed by automatic annotation (unreviewed entries).

Other members. Genes: SAMN04488508_11251 (A0A1M6KSU7)
